Organism: Vanilla planifolia
Source: MapMan bin assignment (PLAZA 5.0)

Genes assigned to this bin (4):
HPP92_018150, HPP92_027002, HPP92_018121, HPP92_015390

MapMan bin: Protein biosynthesis > ribosome biogenesis > large ribosomal subunit (LSU) > LSU proteome > component RPL36
Identifier: 17.1.2.1.37
Parent bin: Protein biosynthesis > ribosome biogenesis > large ribosomal subunit (LSU) > LSU proteome
